Organism: Natrinema versiforme JCM 10478. Proteins placed by automatic annotation (unreviewed entries).

Sub-pathway: L-histidine from 5-phospho-alpha-D-ribose 1-diphosphate
Step 1 of 9: ATP phosphoribosyltransferase (EC 2.4.2.17). Genes: hisG (C489_14165, L9XWB4)
  1-(5-phospho-beta-D-ribosyl)-ATP + diphosphate = 5-phospho-alpha-D-ribose 1-diphosphate + ATP [RHEA:18473]
Step 2 of 9: phosphoribosyl-ATP diphosphatase (EC 3.6.1.31). Genes: hisE (C489_06398, L9Y3P4)
  1-(5-phospho-beta-D-ribosyl)-ATP + H2O = 1-(5-phospho-beta-D-ribosyl)-5'-AMP + diphosphate + H(+) [RHEA:22828]
Step 3 of 9: phosphoribosyl-AMP cyclohydrolase (EC 3.5.4.19). Genes: hisI (C489_14300, L9XYR7)
  1-(5-phospho-beta-D-ribosyl)-5'-AMP + H2O = 1-(5-phospho-beta-D-ribosyl)-5-[(5-phospho-beta-D-ribosylamino)methylideneamino]imidazole-4-carboxamide [RHEA:20049]
Step 4 of 9: 1-(5-phosphoribosyl)-5-[(5-phosphoribosylamino)methylideneamino]imidazole-4-carboxamide isomerase (EC 5.3.1.16). Genes: hisA (C489_14430, L9XVG0)
  1-(5-phospho-beta-D-ribosyl)-5-[(5-phospho-beta-D-ribosylamino)methylideneamino]imidazole-4-carboxamide = 5-[(5-phospho-1-deoxy-D-ribulos-1-ylimino)methylamino]-1-(5-phospho-beta-D-ribosyl)imidazole-4-carboxamide [RHEA:15469]
Step 5 of 9: imidazole glycerol-phosphate synthase (EC 4.3.2.10). Genes: hisF (C489_05083, L9Y5F6)
  5-[(5-phospho-1-deoxy-D-ribulos-1-ylimino)methylamino]-1-(5-phospho-beta-D-ribosyl)imidazole-4-carboxamide + L-glutamine = D-erythro-1-(imidazol-4-yl)glycerol 3-phosphate + 5-amino-1-(5-phospho-beta-D-ribosyl)imidazole-4-carboxamide + L-glutamate + H(+) [RHEA:24793]
Step 5 of 9: imidazole glycerol-phosphate synthase (EC 4.3.2.10); glutaminase (EC 3.5.1.2). Genes: hisH (C489_10379, L9Y0D9)
  5-[(5-phospho-1-deoxy-D-ribulos-1-ylimino)methylamino]-1-(5-phospho-beta-D-ribosyl)imidazole-4-carboxamide + L-glutamine = D-erythro-1-(imidazol-4-yl)glycerol 3-phosphate + 5-amino-1-(5-phospho-beta-D-ribosyl)imidazole-4-carboxamide + L-glutamate + H(+) [RHEA:24793]
  L-glutamine + H2O = L-glutamate + NH4(+) [RHEA:15889]
Step 6 of 9: imidazoleglycerol-phosphate dehydratase (EC 4.2.1.19). Genes: hisB (C489_14445, L9XUQ6)
  D-erythro-1-(imidazol-4-yl)glycerol 3-phosphate = 3-(imidazol-4-yl)-2-oxopropyl phosphate + H2O [RHEA:11040]
Step 7 of 9: histidinol-phosphate transaminase (EC 2.6.1.9). Genes: hisC (C489_18082, L9XR34)
  L-histidinol phosphate + 2-oxoglutarate = 3-(imidazol-4-yl)-2-oxopropyl phosphate + L-glutamate [RHEA:23744]
Step 8 of 9: histidinol-phosphatase (EC 3.1.3.15). Genes: C489_02366 (L9Y8K5)
  L-histidinol phosphate + H2O = L-histidinol + phosphate [RHEA:14465]
Step 9 of 9: histidinol dehydrogenase (EC 1.1.1.23). Genes: hisD (C489_05643, L9Y5I8)
  L-histidinol + 2 NAD(+) + H2O = L-histidine + 2 NADH + 3 H(+) [RHEA:20641]

Pathway: L-histidine biosynthesis (amino-acid biosynthesis) in Natrinema versiforme JCM 10478.
